Organism: Brevirhabdus pacifica. Proteins placed by automatic annotation (unreviewed entries).

Member: molybdopterin synthase (EC 2.8.1.12). Genes: BV394_11080 (A0A1U7DJQ4)
  2 [molybdopterin-synthase sulfur-carrier protein]-C-terminal-Gly-aminoethanethioate + cyclic pyranopterin phosphate + H2O = molybdopterin + 2 [molybdopterin-synthase sulfur-carrier protein]-C-terminal Gly-Gly + 2 H(+) [RHEA:26333]
Member: molybdopterin molybdotransferase (EC 2.10.1.1). Genes: BV394_02810 (A0A1U7DFP1), BV394_14950 (A0A1U7DLK1), BV394_07410 (A0A1U7DME0)
  adenylyl-molybdopterin + molybdate = Mo-molybdopterin + AMP + H(+) [RHEA:35047]
Member: GTP 3',8-cyclase (EC 4.1.99.22). Genes: moaA (BV394_13420, A0A1U7DKU1)
  GTP + AH2 + S-adenosyl-L-methionine = (8S)-3',8-cyclo-7,8-dihydroguanosine 5'-triphosphate + 5'-deoxyadenosine + L-methionine + A + H(+) [RHEA:49576]
Member: cyclic pyranopterin monophosphate synthase (EC 4.6.1.17). Genes: moaC (BV394_02805, A0A1U7DFQ6)
  (8S)-3',8-cyclo-7,8-dihydroguanosine 5'-triphosphate = cyclic pyranopterin phosphate + diphosphate [RHEA:49580]
Other members. Genes: BV394_07480 (A0A1U7DHV8), BV394_13875 (A0A1U7DL20)

Pathway: molybdopterin biosynthesis (cofactor biosynthesis) in Brevirhabdus pacifica.
